Pathway: Biosynthesis of various plant secondary metabolites - Phaeobacter inhibens DSM 17395
KEGG pathway pga00999
Organism: Phaeobacter inhibens DSM 17395 (Prokaryotes > Bacteria > Alphaproteobacteria > Phaeobacter)
Projected from a reference pathway through KEGG orthologs, so not all of it need apply to this organism.
Class: Metabolism > Biosynthesis of other secondary metabolites

[Reactions]
* L-Methionine => S-Adenosyl-L-methionine. Orthophosphate + Diphosphate + S-Adenosyl-L-methionine <=> ATP + L-Methionine + H2O (R00177, EC 2.5.1.6). Catalysed by S-adenosylmethionine synthetase: metK (PGA1_c04780).
* cis-beta-D-Glucosyl-2-hydroxycinnamate => cis-2-Hydroxycinnamate. cis-beta-D-Glucosyl-2-hydroxycinnamate + H2O <=> cis-2-Hydroxycinnamate + D-Glucose (R04998, EC 3.2.1.21). Catalysed by beta-glucosidase: bglA (PGA1_c07840).
* 3-Dehydroshikimate => 3,5-Dehydroshikimate. 3-Dehydroshikimate + NADP+ <=> 3,5-Dehydroshikimate + NADPH + H+ (R12885, EC 1.1.1.25). Catalysed by shikimate dehydrogenase: aroE (PGA1_c35150).
